Organism: Pachycephala philippinensis. Proteins placed by automatic annotation (unreviewed entries).

Member: 4-hydroxybenzoate polyprenyltransferase (EC 2.5.1.39). Genes: Ubiad1 (PACPHI_R04042, A0A7K9PFN8)
  all-trans-decaprenyl diphosphate + 4-hydroxybenzoate = 4-hydroxy-3-(all-trans-decaprenyl)benzoate + diphosphate [RHEA:44564]
  menadiol + (2E,6E,10E)-geranylgeranyl diphosphate = menaquinol-4 + diphosphate [RHEA:74083]
Other members. Genes: Coq8a (PACPHI_R00157, A0A7K9PN68), Coq9 (PACPHI_R07398, A0A7K9PNH5)

Pathway: ubiquinone biosynthesis (cofactor biosynthesis) in Pachycephala philippinensis.
